Thiamine metabolism - Hymenobacter nivis
KEGG pathway hnv00730
Organism: Hymenobacter nivis (Prokaryotes > Bacteria > Bacteroidota > Hymenobacter)
Derived from the reference map by orthology, which does not show that the pathway is active here.
Only part of this genome's gene assignments is listed here.
Class: Metabolism > Metabolism of cofactors and vitamins

Reactions
  L-Tyrosine => Iminoglycine. L-Tyrosine + S-Adenosyl-L-methionine + Reduced acceptor <=> Iminoglycine + 4-Cresol + 5'-Deoxyadenosine + L-Methionine + Acceptor (R10246, EC 4.1.99.19). Catalysed by 2-iminoacetate synthase: thiH (DDQ68_16265).
  1-Deoxy-D-xylulose 5-phosphate + Iminoglycine + Thiocarboxy-[sulfur-carrier protein] => 2-[(2R,5Z)-2-Carboxy-4-methylthiazol-5(2H)-ylidene]ethyl phosphate. 1-Deoxy-D-xylulose 5-phosphate + Iminoglycine + Thiocarboxy-[sulfur-carrier protein] <=> 2-[(2R,5Z)-2-Carboxy-4-methylthiazol-5(2H)-ylidene]ethyl phosphate + Sulfur-carrier protein + 2 H2O (R10247, EC 2.8.1.10). Catalysed by thiazole synthase: DDQ68_16260.
  Aminoimidazole ribotide => 4-Amino-2-methyl-5-(phosphooxymethyl)pyrimidine. Aminoimidazole ribotide + S-Adenosyl-L-methionine <=> 4-Amino-2-methyl-5-(phosphooxymethyl)pyrimidine + 5'-Deoxyadenosine + L-Methionine + Formate + CO (R03472, EC 4.1.99.17). Catalysed by phosphomethylpyrimidine synthase: DDQ68_16245.
  Thiamin monophosphate => Thiamin diphosphate. ATP + Thiamin monophosphate <=> ADP + Thiamin diphosphate (R00617, EC 2.7.4.16). Catalysed by thiamine-monophosphate kinase: thiL (DDQ68_08070).
  Thiamin monophosphate => Thiamine. Thiamin monophosphate + H2O <=> Thiamine + Orthophosphate (R02135, EC 3.1.3.1, 3.1.3.100). Catalysed by alkaline phosphatase: DDQ68_03275; ribosome biogenesis GTPase / thiamine phosphate phosphatase: rsgA (DDQ68_03450).
  Thiamin diphosphate => Thiamin monophosphate. Thiamin diphosphate + H2O <=> Thiamin monophosphate + Orthophosphate (R00615, EC 3.6.1.-). Catalysed by ribosome biogenesis GTPase / thiamine phosphate phosphatase: rsgA.
  Thiamin diphosphate => Thiamin triphosphate. Thiamin diphosphate + ADP <=> Thiamin triphosphate + AMP (R11319, EC 2.7.4.3). Catalysed by adenylate kinase: DDQ68_20400.
  D-Glyceraldehyde 3-phosphate + Pyruvate => 1-Deoxy-D-xylulose 5-phosphate. Pyruvate + D-Glyceraldehyde 3-phosphate <=> 1-Deoxy-D-xylulose 5-phosphate + CO2 (R05636, EC 2.2.1.7). Catalysed by 1-deoxy-D-xylulose-5-phosphate synthase: DDQ68_13440.
